MapMan bin: Multi-process regulation > PEB protein-dependent signalling
Species: Physcomitrium patens
Database: MapMan bin assignment (PLAZA 5.0)
Identifier: 27.8
Parent bin: Multi-process regulation
Child terms with annotated genes: Multi-process regulation > PEB protein-dependent signalling > regulatory protein (PEBP) (4)

Multi-process regulation > PEB protein-dependent signalling > regulatory protein (PEBP) (4):
- LOC112280101 (protein MOTHER of FT and TFL1)
- LOC112291794 (protein MOTHER of FT and TFL1)
- LOC112272787 (protein MOTHER of FT and TFL1)
- LOC112294611 (protein MOTHER of FT and TFL1)
